MapMan bin: Solute transport > carrier-mediated transport > CDF superfamily > CDF family
Species: Vanilla planifolia
Database: MapMan bin assignment (PLAZA 5.0)
Identifier: 24.2.9.2
Parent bin: Solute transport > carrier-mediated transport > CDF superfamily
Child terms with annotated genes: Solute transport > carrier-mediated transport > CDF superfamily > CDF family > iron/zinc cation transporter (Fe/Zn-CDF) (1); Solute transport > carrier-mediated transport > CDF superfamily > CDF family > manganese cation transporter (Mn-CDF) (6); Solute transport > carrier-mediated transport > CDF superfamily > CDF family > zinc cation transporter (Zn-CDF) (9); Solute transport > carrier-mediated transport > CDF superfamily > CDF family > metal cation transporter (1)

Solute transport > carrier-mediated transport > CDF superfamily > CDF family > iron/zinc cation transporter (Fe/Zn-CDF) (1):
HPP92_011840

Solute transport > carrier-mediated transport > CDF superfamily > CDF family > manganese cation transporter (Mn-CDF) (6):
HPP92_005767, HPP92_007992, HPP92_015404, HPP92_019816, HPP92_021858, HPP92_026993

Solute transport > carrier-mediated transport > CDF superfamily > CDF family > zinc cation transporter (Zn-CDF) (9):
HPP92_002810, HPP92_002811, HPP92_002867, HPP92_003678, HPP92_009025, HPP92_009079, HPP92_013788, HPP92_013875, HPP92_023744

Solute transport > carrier-mediated transport > CDF superfamily > CDF family > metal cation transporter (1):
HPP92_026143
